A KEGG organism pathway
Organism: Teredinibacter turnerae (Prokaryotes > Bacteria > other Gammaproteobacteria > Teredinibacter)
Projected from a reference pathway through KEGG orthologs, so not all of it need apply to this organism.

[Reaction sequence 1]
1. L-Glutamate => L-Glutamyl-tRNA(Glu). tRNA(Glu) + L-Glutamate + ATP <=> L-Glutamyl-tRNA(Glu) + Diphosphate + AMP (R05578, EC 6.1.1.17). Catalysed by glutamyl-tRNA synthetase: gltX (TERTU_2579).
2. L-Glutamyl-tRNA(Glu) => (S)-4-Amino-5-oxopentanoate. L-Glutamyl-tRNA(Glu) + NADPH + H+ <=> (S)-4-Amino-5-oxopentanoate + tRNA(Glu) + NADP+ (R04109, EC 1.2.1.70). Catalysed by glutamyl-tRNA reductase: hemA (TERTU_3845).
3. (S)-4-Amino-5-oxopentanoate => 5-Aminolevulinate. 5-Aminolevulinate <=> (S)-4-Amino-5-oxopentanoate (R02272, EC 5.4.3.8). Catalysed by glutamate-1-semialdehyde 2,1-aminomutase: hemL (TERTU_3069).
4. 5-Aminolevulinate => Porphobilinogen. 2 5-Aminolevulinate <=> Porphobilinogen + 2 H2O (R00036, EC 4.2.1.24). Catalysed by porphobilinogen synthase: hemB (TERTU_0658).
5. Porphobilinogen => Hydroxymethylbilane. 4 Porphobilinogen + H2O <=> Hydroxymethylbilane + 4 Ammonia (R00084, EC 2.5.1.61). Catalysed by hydroxymethylbilane synthase: hemC (TERTU_0197).
6. Hydroxymethylbilane => Uroporphyrinogen III. Hydroxymethylbilane <=> Uroporphyrinogen III + H2O (R03165, EC 4.2.1.75). Catalysed by uroporphyrinogen-III synthase: hemD (TERTU_0198).
7. Uroporphyrinogen III => Coproporphyrinogen III. Uroporphyrinogen III <=> Coproporphyrinogen III + 4 CO2 (R03197, EC 4.1.1.37). Catalysed by uroporphyrinogen decarboxylase: hemE (TERTU_3573).
8. Coproporphyrinogen III => Protoporphyrinogen IX. Coproporphyrinogen III + Oxygen <=> Protoporphyrinogen IX + 2 CO2 + 2 H2O (R03220, EC 1.3.3.3). Catalysed by coproporphyrinogen III oxidase: hemF (TERTU_0042). Alternatively: Coproporphyrinogen III + 2 S-Adenosyl-L-methionine <=> Protoporphyrinogen IX + 2 CO2 + 2 L-Methionine + 2 5'-Deoxyadenosine (R06895, EC 1.3.98.3). Catalysed by oxygen-independent coproporphyrinogen III oxidase: hemN (TERTU_1934).
9. Protoporphyrinogen IX => Protoporphyrin. Protoporphyrinogen IX + 3 Quinone <=> Protoporphyrin + 3 Hydroquinone (R09489, EC 1.3.5.3). Catalysed by menaquinone-dependent protoporphyrinogen oxidase: hemG (TERTU_0857). Alternatively: Protoporphyrinogen IX + 3 Acceptor <=> Protoporphyrin + 3 Reduced acceptor (R12605, EC 1.3.99.-). Catalysed by protoporphyrinogen IX oxidase: TERTU_3066.
10. Protoporphyrin => Heme. Protoporphyrin + Fe2+ <=> Heme + 2 H+ (R00310, EC 4.98.1.1). Catalysed by protoporphyrin/coproporphyrin ferrochelatase: hemH (TERTU_4338).

[Reaction sequence 2]
1. Cob(II)yrinate a,c diamide => Adenosyl cobyrinate a,c diamide. 2 ATP + 2 Cob(II)yrinate a,c diamide + [Reduced NADPH---hemoprotein reductase] <=> 2 Triphosphate + 2 Adenosyl cobyrinate a,c diamide + [Oxidized NADPH---hemoprotein reductase] (R12184, EC 2.5.1.17). Catalysed by cob(I)alamin adenosyltransferase: cobO (TERTU_2422).
2. Adenosyl cobyrinate a,c diamide => Adenosyl cobyrinate hexaamide. Adenosyl cobyrinate a,c diamide + 4 L-Glutamine + 4 ATP + 4 H2O <=> Adenosyl cobyrinate hexaamide + 4 L-Glutamate + 4 Orthophosphate + 4 ADP (R05225, EC 6.3.5.10). Catalysed by adenosylcobyric acid synthase: cobQ (TERTU_3614).
3. Adenosyl cobyrinate hexaamide => Adenosyl cobinamide. ATP + Adenosyl cobyrinate hexaamide + (R)-1-Aminopropan-2-ol <=> ADP + Orthophosphate + Adenosyl cobinamide (R07302, EC 6.3.1.10). Catalysed by cobalamin biosynthesis protein CobC: cobC (TERTU_3321); adenosylcobinamide-phosphate synthase: cobD (TERTU_3323).
4. Adenosyl cobinamide => Adenosyl cobinamide phosphate. Adenosyl cobinamide + ATP <=> Adenosyl cobinamide phosphate + ADP (R05221, EC 2.7.1.156). Catalysed by adenosylcobinamide kinase / adenosylcobinamide-phosphate guanylyltransferase: cobPU (TERTU_3615). Alternatively: Adenosyl cobinamide + GTP <=> Adenosyl cobinamide phosphate + GDP (R06558, EC 2.7.1.156). Catalysed by adenosylcobinamide kinase / adenosylcobinamide-phosphate guanylyltransferase: cobPU.
  Alternative to steps 3-4: Adenosyl cobyrinate hexaamide => Adenosyl cobinamide phosphate. Adenosyl cobyrinate hexaamide + D-1-Aminopropan-2-ol O-phosphate + ATP <=> Adenosyl cobinamide phosphate + ADP + Orthophosphate (R06529, EC 6.3.1.10). Catalysed by cobalamin biosynthesis protein CobC: cobC; adenosylcobinamide-phosphate synthase: cobD.
5. Adenosyl cobinamide phosphate => Adenosine-GDP-cobinamide. Adenosyl cobinamide phosphate + GTP <=> Adenosine-GDP-cobinamide + Diphosphate (R05222, EC 2.7.7.62). Catalysed by adenosylcobinamide kinase / adenosylcobinamide-phosphate guanylyltransferase: cobPU.
6. New starting compound: Dimethylbenzimidazole => N1-(5-Phospho-alpha-D-ribosyl)-5,6-dimethylbenzimidazole. Nicotinate D-ribonucleotide + Dimethylbenzimidazole <=> Nicotinate + N1-(5-Phospho-alpha-D-ribosyl)-5,6-dimethylbenzimidazole + H+ (R04148, EC 2.4.2.21). Catalysed by nicotinate-nucleotide--dimethylbenzimidazole phosphoribosyltransferase: cobT (TERTU_3616).
7. N1-(5-Phospho-alpha-D-ribosyl)-5,6-dimethylbenzimidazole => alpha-Ribazole. N1-(5-Phospho-alpha-D-ribosyl)-5,6-dimethylbenzimidazole + H2O <=> alpha-Ribazole + Orthophosphate (R04594, EC 3.1.3.73). Catalysed by alpha-ribazole phosphatase: TERTU_3617.
8. Adenosine-GDP-cobinamide + alpha-Ribazole => Cobamide coenzyme. Cobamide coenzyme + GMP <=> Adenosine-GDP-cobinamide + alpha-Ribazole (R05223, EC 2.7.8.26). Catalysed by adenosylcobinamide-GDP ribazoletransferase: cobS (TERTU_3618).

[Reaction sequence 3]
1. L-Glutamyl-tRNA(Glu) => (S)-4-Amino-5-oxopentanoate. Reaction R04109 (hemA), as in step 2 of reaction sequence 1.
2. (S)-4-Amino-5-oxopentanoate => 5-Aminolevulinate. Reaction R02272 (hemL), as in step 3 of reaction sequence 1.
3. 5-Aminolevulinate => Porphobilinogen. Reaction R00036 (hemB), as in step 4 of reaction sequence 1.
4. Porphobilinogen => Hydroxymethylbilane. Reaction R00084 (hemC), as in step 5 of reaction sequence 1.
5. Hydroxymethylbilane => Uroporphyrinogen III. Reaction R03165 (hemD), as in step 6 of reaction sequence 1.
6. Uroporphyrinogen III => Precorrin 2. 2 S-Adenosyl-L-methionine + Uroporphyrinogen III <=> 2 S-Adenosyl-L-homocysteine + Precorrin 2 (R03194, EC 2.1.1.107). Catalysed by uroporphyrin-III C-methyltransferase / precorrin-2 dehydrogenase / sirohydrochlorin ferrochelatase: cysG (TERTU_1974); uroporphyrin-III C-methyltransferase: cobA (TERTU_2949); uroporphyrin-III C-methyltransferase: TERTU_0199.
7. Precorrin 2 => Sirohydrochlorin. Precorrin 2 + NAD+ <=> Sirohydrochlorin + NADH + H+ (R03947, EC 1.3.1.76). Catalysed by uroporphyrin-III C-methyltransferase / precorrin-2 dehydrogenase / sirohydrochlorin ferrochelatase: cysG.
8. Sirohydrochlorin => Siroheme. Siroheme + 2 H+ <=> Fe2+ + Sirohydrochlorin (R02864, EC 4.99.1.4). Catalysed by uroporphyrin-III C-methyltransferase / precorrin-2 dehydrogenase / sirohydrochlorin ferrochelatase: cysG.

[Further reactions]
  Hydrogenobyrinate a,c diamide => Cob(II)yrinate a,c diamide. Hydrogenobyrinate a,c diamide + Cobalt ion + ATP + H2O <=> Cob(II)yrinate a,c diamide + Orthophosphate + ADP + H+ (R05227, EC 6.6.1.2). Catalysed by cobaltochelatase CobN: cobN (TERTU_3326).
  Coproporphyrin III => Fe-coproporphyrin III. Fe-coproporphyrin III + 2 H+ <=> Coproporphyrin III + Fe2+ (R11329, EC 4.99.1.9). Catalysed by protoporphyrin/coproporphyrin ferrochelatase: hemH.
  Cob(I)yrinate a,c diamide => Adenosyl cobyrinate a,c diamide. Cob(I)yrinate a,c diamide + ATP <=> Adenosyl cobyrinate a,c diamide + Triphosphate (R05220, EC 2.5.1.17). Catalysed by cob(I)alamin adenosyltransferase: cobO.
  Uroporphyrinogen I => Coproporphyrinogen I. Uroporphyrinogen I <=> Coproporphyrinogen I + 4 CO2 (R04972, EC 4.1.1.37). Catalysed by uroporphyrinogen decarboxylase: hemE.
  Fe2+ => Fe3+. Oxygen + 4 Fe2+ + 4 H+ <=> 4 Fe3+ + 2 H2O (R00078, EC 1.16.3.1). Catalysed by bacterioferritin: bfr_3 (TERTU_4534), bfr_1 (TERTU_0844), bfr_2 (TERTU_1567).
  Heme => Heme O. Heme + H2O + trans,trans-Farnesyl diphosphate <=> Heme O + Diphosphate (R07411, EC 2.5.1.141). Catalysed by heme o synthase: cyoE (TERTU_0086).
  Heme O => Heme A. Heme O + H2O + 2 Acceptor <=> Heme A + 2 Reduced acceptor (R07412, EC 1.17.99.9). Catalysed by heme a synthase: TERTU_0085.
  Cob(I)alamin => Cobamide coenzyme. ATP + Cob(I)alamin <=> Triphosphate + Cobamide coenzyme (R01492, EC 2.5.1.17). Catalysed by cob(I)alamin adenosyltransferase: cobO.
  Cobinamide => Adenosyl cobinamide. ATP + Cobinamide <=> Triphosphate + Adenosyl cobinamide (R07268, EC 2.5.1.17). Catalysed by cob(I)alamin adenosyltransferase: cobO.

This pathway is Porphyrin metabolism - Teredinibacter turnerae.
KEGG pathway ttu00860
Class: Metabolism > Metabolism of cofactors and vitamins

[Modules complete in this genome]
  Heme biosynthesis, plants and bacteria, glutamate => heme (M00121)
  Cobalamin biosynthesis, cobyrinate a,c-diamide => cobalamin (M00122)
  Siroheme biosynthesis, glutamyl-tRNA => siroheme (M00846)
